EMBL GEMs Halomonas taeanensis BH539: Folate biosynthesis
Organism: Halomonas taeanensis BH539
3 reactions and 2 genes.
The model file names no subsystems; reactions are grouped by the subsystem or pathway that their identifiers have in BiGG, VMH, KEGG or MetaCyc, so a group may be only a fragment of its pathway.

- Dihydroneopterin => Glycolaldehyde + 2 Amino 4 hydroxy 6 hydroxymethyl 7 8 dihydropteridine in the cytosol. Dihydroneopterin aldolase, no gene assigned.
- 4-Aminobenzoate + 2 Amino 4 hydroxy 6 hydroxymethyl 7 8 dihydropteridine => Dihydropteroate + H2O in the cytosol. Dihydropteroate synthase, encoded by WP_092526643.1.
- Chorismate + Ammonium => 4-amino-4-deoxychorismate + H2O in the cytosol. PABB (EC 2.6.1.85), encoded by WP_092522732.1.

Genes: WP_092526643.1, WP_092522732.1